Organism: Thermus thermophilus HB8. Proteins placed by automatic annotation (unreviewed entries).

Other members. Genes: TTHA1550 (Q5SI30)

Pathway: L-methionine biosynthesis via salvage pathway (amino-acid biosynthesis) in Thermus thermophilus HB8.
